Organism: Homo sapiens

Components:
IL1R1 (Interleukin-1 receptor type 1, UniProt P14778)
IL1RN (Interleukin-1 receptor antagonist protein, UniProt P18510)
SDR16C5 (Epidermal retinol dehydrogenase 2, UniProt Q8N3Y7)

hu.MAP: huMAP3_03980.1
Evidence: machine learning method evidence used in automatic assertion (ECO:0008004)

Complex: Predicted complex IL1R1-IL1RN-SDR16C5
Complex Portal accession: CPX-18806